Purine nucleoside salvage in Mesorhizobium australicum

Class: Purine metabolism. Proteins placed by automatic annotation (unreviewed entries).

Other members. Genes: SAMN02982922_1483 (A0A1X7N9Q4)
